Pathway: beta-Lactam resistance - Pyricularia grisea
KEGG pathway pgri01501
Organism: Pyricularia grisea (Eukaryotes > Fungi > Ascomycetes > Sordariomycetes)
Genes are placed on KEGG's reference pathway by orthology. The organism may not use every step.
Class: Human Diseases > Drug resistance: antimicrobial

The beta-lactam antibiotics are the most widely used group of antibiotics, which exert their effect by interfering with the structural crosslinking of peptidoglycans in bacterial cell walls. Over the past decades, a rapid increase in the number of beta-lactam-resistant clinical isolates is observed. Bacterial resistance to beta-lactam antibiotics can be achieved by any of the following strategies: producing inactivating enzymes called beta-lactamases, altering the beta-lactam targets of penicillin-binding proteins (PBPs), reducing transport of beta-lactams into the periplasmic space via changes in porins, and using the mechanisms for exclusion of beta-lactams by way of efflux pumps. Resistance may result from intrinsic properties of organisms, through gene mutations, and through plasmid- and transposon-specified genes.

Genes
PgNI_08701: uncharacterized protein [K01207; EC 3.2.1.52]
